MapMan bin: Protein homeostasis > ubiquitin-proteasome system > ubiquitin-fold protein conjugation > RUB/NEDD8 conjugation (neddylation) > RUB ligase E3 activities > RUB ligase E3 protein (DCN1)
Species: Brassica rapa
Database: MapMan bin assignment (PLAZA 5.0)
Identifier: 19.2.2.3.4.2
Parent bin: Protein homeostasis > ubiquitin-proteasome system > ubiquitin-fold protein conjugation > RUB/NEDD8 conjugation (neddylation) > RUB ligase E3 activities

Genes assigned to this bin (3):
- BraA01t04109Z
- BraA03t12933Z
- BraA05t22474Z
